Phosphatidylinositol phosphate biosynthesis in Mycobacterium fragae

Class: Phospholipid metabolism. Proteins placed by automatic annotation (unreviewed entries).

Member. Genes: AWC06_07750 (A0A1X1V4D5)
  1,2-di-(9Z-octadecenoyl)-sn-glycero-3-cytidine-5'-diphosphate + 1D-myo-inositol 3-phosphate = 1,2-di-(9Z-octadecenoyl)-sn-glycero-3-phospho-(1D-myo-inositol-3-phosphate) + CMP + H(+) [RHEA:61216]
  a CDP-1,2-diacyl-sn-glycerol + 1D-myo-inositol 3-phosphate = a 1,2-diacyl-sn-glycero-3-phospho-(1D-myo-inositol-3-phosphate) + CMP + H(+) [RHEA:60504]
